Organism: Acinetobacter gandensis. Proteins placed by automatic annotation (unreviewed entries).

Sub-pathway: chorismate from D-erythrose 4-phosphate and phosphoenolpyruvate
Step 1 of 7: 3-deoxy-7-phosphoheptulonate synthase (EC 2.5.1.54). Genes: A9J31_08230 (A0A1A7R7L1), A9J31_08510 (A0A1A7R8B8)
  D-erythrose 4-phosphate + phosphoenolpyruvate + H2O = 7-phospho-2-dehydro-3-deoxy-D-arabino-heptonate + phosphate [RHEA:14717]
Step 2 of 7: 3-dehydroquinate synthase (EC 4.2.3.4). Genes: aroB (A9J31_02315, A0A1A7RCA9)
  7-phospho-2-dehydro-3-deoxy-D-arabino-heptonate = 3-dehydroquinate + phosphate [RHEA:21968]
Step 3 of 7: 3-dehydroquinate dehydratase (EC 4.2.1.10). Genes: aroQ (A9J31_09320, A0A1A7R7K2)
  3-dehydroquinate = 3-dehydroshikimate + H2O [RHEA:21096]
Step 4 of 7: shikimate dehydrogenase (NADP(+)) (EC 1.1.1.25). Genes: aroE (A9J31_01985, A0A1A7RAY4)
  shikimate + NADP(+) = 3-dehydroshikimate + NADPH + H(+) [RHEA:17737]
Step 5 of 7: shikimate kinase (EC 2.7.1.71). Genes: aroK (A9J31_02320, A0A1A7RA57)
  shikimate + ATP = 3-phosphoshikimate + ADP + H(+) [RHEA:13121]
Step 6 of 7: 3-phosphoshikimate 1-carboxyvinyltransferase (EC 2.5.1.19). Genes: aroA (A9J31_13425, A0A1A7RDB7)
  3-phosphoshikimate + phosphoenolpyruvate = 5-O-(1-carboxyvinyl)-3-phosphoshikimate + phosphate [RHEA:21256]
Step 7 of 7: chorismate synthase (EC 4.2.3.5). Genes: aroC (A9J31_08200, A0A1A7R5X4)
  5-O-(1-carboxyvinyl)-3-phosphoshikimate = chorismate + phosphate [RHEA:21020]

Pathway: chorismate biosynthesis (metabolic intermediate biosynthesis) in Acinetobacter gandensis.
